Pathway: Pentose and glucuronate interconversions - Porphyromonas asaccharolytica
KEGG pathway pah00040
Organism: Porphyromonas asaccharolytica (Prokaryotes > Bacteria > Bacteroidota > Porphyromonas)
Projected from a reference pathway through KEGG orthologs, so not all of it need apply to this organism.
Class: Metabolism > Carbohydrate metabolism

Reactions:
UDP-glucose <=> UDP-glucuronate. UDP-glucose + H2O + 2 NAD+ <=> UDP-glucuronate + 2 NADH + 2 H+ (R00286, EC 1.1.1.22). Catalysed by UDPglucose 6-dehydrogenase: Poras_0965, Poras_1343.
D-Ribulose 5-phosphate <=> D-Xylulose 5-phosphate (R01529, EC 5.1.3.1). Catalysed by ribulose-phosphate 3-epimerase: Poras_1683.
